# Xylene degradation - Rhodophyticola sp. CCM32
KEGG pathway boo00622
Organism: Rhodophyticola sp. CCM32 (Prokaryotes > Bacteria > Alphaproteobacteria > Rhodophyticola)
The steps and any description are KEGG's general ones. This genome's genes are matched to them by orthology.
Class: Metabolism > Xenobiotics biodegradation and metabolism

## Reactions
4-Methylcatechol => 2-Hydroxy-5-methyl-cis,cis-muconic semialdehyde. 4-Methylcatechol + Oxygen <=> 2-Hydroxy-5-methyl-cis,cis-muconic semialdehyde (R05295, EC 1.13.11.2). Catalysed by catechol 2,3-dioxygenase: E2K80_01825.
2,3-Dihydroxytoluene => 2-Hydroxy-6-keto-2,4-heptadienoate. 2,3-Dihydroxytoluene + Oxygen <=> 2-Hydroxy-6-keto-2,4-heptadienoate (R04089, EC 1.13.11.2). Catalysed by catechol 2,3-dioxygenase: E2K80_01825.
